Carbohydrates and related molecules in Acholeplasma oculi
Subsystem of EMBL GEMs Acholeplasma oculi, a genome-scale metabolic model of Acholeplasma oculi. It holds 5 reactions and 4 genes.
The model file names no subsystems; reactions are grouped by the subsystem or pathway that their identifiers have in BiGG, VMH, KEGG or MetaCyc, so a group may be only a fragment of its pathway.

- L-Arabinose + H+ + NADPH ⇌ NADP+ + L Arabinitol in the cytosol. Arabinose reductase (EC 1.1.1.2, 1.1.1.21), encoded by WP_045749391.1.
- 2 Glyoxylate + H+ → CO2 + 2 Hydroxy 3 oxopropanoate in the cytosol. Glyoxalate carboligase (EC 4.1.1.47), no gene assigned.
- (R)-Glycerate + NAD+ ⇌ H+ + NADH + 2 Hydroxy 3 oxopropanoate in the cytosol. 2 hydroxy 3 oxopropionate reductase  NAD (EC 1.1.1, 1.1.1.60), encoded by WP_045749861.1.
- 2 H2O + Dextrin → 2 D-Glucose in the cytosol. Maltodextrin glucosidase  dextrin, encoded by WP_045749303.1.
- H2O + Salicin 6-phosphate → D-Glucose 6-phosphate + 2 Hydroxymethyl phenol in the cytosol. Salicin 6 phosphate glucohydrolase (EC 3.2.1.86), encoded by WP_045749704.1.

Genes: WP_045749391.1, WP_045749861.1, WP_045749303.1, WP_045749704.1